Dorso-ventral axis formation - Atta cephalotes (leaf cutting ant)
KEGG pathway acep04320
Organism: Atta cephalotes (leaf cutting ant) (Eukaryotes > Animals > Insects > Hymenoptera)
Derived from the reference map by orthology, which does not show that the pathway is active here.
Class: Organismal Systems > Development and regeneration

## Interactions and regulation (reference wiring, genes placed by orthology)
Key: -> activation, -| inhibition, => induced expression, =| repressed expression, --- binding, -+- dissociation, ..> indirect effect, -/- lost interaction, ... state change.
Egfr -> drk
Sos --- drk
Ras85D --- drk
Ras85D -> Raf
Raf phosphorylates Dsor1
Dsor1 phosphorylates rl
rl phosphorylates pnt
rl -| aop

## Genes
Egfr (105627284): epidermal growth factor receptor [K04361; EC 2.7.10.1]
drk (105619053): protein enhancer of sevenless 2B [K04364]
Sos (105618963): protein son of sevenless [K03099]
Ras85D (105617956): GTPase HRas [K07827]
Raf (105623044): serine/threonine-protein kinase A-Raf [K04365; EC 2.7.11.1]
Dsor1 (105625005): dual specificity mitogen-activated protein kinase kinase dSOR1 [K04368; EC 2.7.12.2]
rl (105627106): mitogen-activated protein kinase 1 [K04371; EC 2.7.11.24]
aop (105622551): ets DNA-binding protein pokkuri-like [K03211]
pnt (105617489): ETS-like protein pointed, isoform P2/D [K02678]
N (105622484): neurogenic locus Notch protein [K02599]
egh (105619017): beta-1,4-mannosyltransferase egh [K02359; EC 2.4.1.-]
brn (105623352): beta-1,3-galactosyltransferase brn [K02175; EC 2.4.1.62, 2.4.1.-]
105627442: R3H domain-containing protein 1 [K02360]
orb2 (105618577): cytoplasmic polyadenylation element-binding protein 2 [K02602]
orb (105626476): cytoplasmic polyadenylation element-binding protein 1-B [K02602]
105624611: protein aubergine-like [K02156]
AGO3 (105627058): protein argonaute-3 [K02156]
105618328: protein piwi-like [K02156]
105618082: RNA-binding protein squid-like [K03102]
105619229: RNA-binding protein squid-like [K03102]
sqd (105623292): LOW QUALITY PROTEIN: RNA-binding protein squid-like [K03102]
105627375: CUGBP Elav-like family member 2 [K02177]
105625912: formin-2 [K02184]
spir (105627420): LOW QUALITY PROTEIN: protein spire [K02098]
